# RNA biosynthesis > RNA polymerase II-dependent transcription > transcription termination > R-loop removal > R-loop reader protein (ALBA1/2)

Organism: Carpinus fangiana
Source: MapMan bin assignment (PLAZA 5.0)

Genes assigned to this bin (4):
Cfa013168, Cfa003358, Cfa006394, Cfa008376

Identifier: 15.3.6.2.1
Parent bin: RNA biosynthesis > RNA polymerase II-dependent transcription > transcription termination > R-loop removal
